Pathway: Pantothenate and CoA biosynthesis - Tribolium castaneum (red flour beetle)
KEGG pathway tca00770
Organism: Tribolium castaneum (red flour beetle) (Eukaryotes > Animals > Insects > Coleoptera)
Genes are placed on KEGG's reference pathway by orthology. The organism may not use every step.
Class: Metabolism > Metabolism of cofactors and vitamins

## Coenzyme A biosynthesis, pantothenate => CoA (module M00120, complete in this genome)
1. Pantothenate => D-4'-Phosphopantothenate. ATP + Pantothenate <=> ADP + D-4'-Phosphopantothenate (R03018, EC 2.7.1.33). Catalysed by type II pantothenate kinase: 658499, fbl (658254).
2. D-4'-Phosphopantothenate => (R)-4'-Phosphopantothenoyl-L-cysteine. ATP + D-4'-Phosphopantothenate + L-Cysteine <=> AMP + Diphosphate + (R)-4'-Phosphopantothenoyl-L-cysteine (R04230, EC 6.3.2.51). Catalysed by phosphopantothenate---cysteine ligase (ATP): Ppcs (660081).
3. (R)-4'-Phosphopantothenoyl-L-cysteine => Pantetheine 4'-phosphate. (R)-4'-Phosphopantothenoyl-L-cysteine <=> Pantetheine 4'-phosphate + CO2 (R03269, EC 4.1.1.36). Catalysed by phosphopantothenoylcysteine decarboxylase: Ppcdc (655808).
4. Pantetheine 4'-phosphate <=> Dephospho-CoA. ATP + Pantetheine 4'-phosphate <=> Diphosphate + Dephospho-CoA (R03035, EC 2.7.7.3). Catalysed by phosphopantetheine adenylyltransferase / dephospho-CoA kinase: 664060.
5. Dephospho-CoA => CoA. ATP + Dephospho-CoA <=> ADP + CoA (R00130, EC 2.7.1.24). Catalysed by phosphopantetheine adenylyltransferase / dephospho-CoA kinase: 664060.

## Pyrimidine degradation, uracil => beta-alanine, thymine => 3-aminoisobutanoate (module M00046, complete in this genome)
1. Uracil <=> 5,6-Dihydrouracil. 5,6-Dihydrouracil + NADP+ <=> Uracil + NADPH + H+ (R00978, EC 1.3.1.2). Catalysed by dihydropyrimidine dehydrogenase (NADP+): su(r) (658821).
2. 5,6-Dihydrouracil => 3-Ureidopropionate. 5,6-Dihydrouracil + H2O <=> 3-Ureidopropionate (R02269, EC 3.5.2.2). Catalysed by dihydropyrimidinase: CRMP (662209).
3. 3-Ureidopropionate => beta-Alanine. 3-Ureidopropionate + H2O <=> beta-Alanine + CO2 + Ammonia (R00905, EC 3.5.1.6). Catalysed by beta-ureidopropionase: pyd3 (660997).
4. New starting compound: Thymine => (R)-5,6-Dihydrothymine. (R)-5,6-Dihydrothymine + NADP+ <=> Thymine + NADPH + H+ (R01415, EC 1.3.1.2). Catalysed by dihydropyrimidine dehydrogenase (NADP+): su(r).
5. (R)-5,6-Dihydrothymine => (R)-3-Ureidoisobutyrate. (R)-5,6-Dihydrothymine + H2O <=> (R)-3-Ureidoisobutyrate (R03055, EC 3.5.2.2). Catalysed by dihydropyrimidinase: CRMP.
6. (R)-3-Ureidoisobutyrate => (R)-3-Amino-2-methylpropanoate. (R)-3-Ureidoisobutyrate + H2O <=> (R)-3-Amino-2-methylpropanoate + CO2 + Ammonia (R04666, EC 3.5.1.6). Catalysed by beta-ureidopropionase: pyd3.

## Further reactions
L-Valine <=> 3-Methyl-2-oxobutanoic acid. L-Valine + 2-Oxoglutarate <=> 3-Methyl-2-oxobutanoic acid + L-Glutamate (R01214, EC 2.6.1.42). Catalysed by branched-chain amino acid aminotransferase: Bcat (662431).
L-Aspartate => beta-Alanine. L-Aspartate <=> beta-Alanine + CO2 (R00489, EC 4.1.1.11). Catalysed by sulfinoalanine decarboxylase / aspartate 1-decarboxylase: b (100124592), 655768, 660516.
3-Aminopropanal => beta-Alanine. 3-Aminopropanal + NAD+ + H2O <=> beta-Alanine + NADH + H+ (R00904, EC 1.2.1.3). Catalysed by aldehyde dehydrogenase (NAD+): 103312192, Aldh (656328), 659438, 661224, 661279, 103314817, 655896.
Pantetheine => Pantetheine 4'-phosphate. ATP + Pantetheine <=> ADP + Pantetheine 4'-phosphate (R02971, EC 2.7.1.33). Catalysed by type II pantothenate kinase: 658499, fbl.
N-((R)-Pantothenoyl)-L-cysteine => (R)-4'-Phosphopantothenoyl-L-cysteine. ATP + N-((R)-Pantothenoyl)-L-cysteine <=> ADP + (R)-4'-Phosphopantothenoyl-L-cysteine (R04391, EC 2.7.1.33). Catalysed by type II pantothenate kinase: 658499, fbl.

## Modules complete in this genome
Pyrimidine degradation, uracil => beta-alanine, thymine => 3-aminoisobutanoate (M00046)
Coenzyme A biosynthesis, pantothenate => CoA (M00120)
